Terpenoid backbone biosynthesis - Hydrocarboniclastica marina
KEGG pathway hmi00900
Organism: Hydrocarboniclastica marina (Prokaryotes > Bacteria > other Gammaproteobacteria > Hydrocarboniclastica)
Projected from a reference pathway through KEGG orthologs, so not all of it need apply to this organism.
Class: Metabolism > Metabolism of terpenoids and polyketides

C5 isoprenoid biosynthesis, non-mevalonate pathway (module M00096, complete in this genome)
(1) D-Glyceraldehyde 3-phosphate + Pyruvate <=> 1-Deoxy-D-xylulose 5-phosphate. Pyruvate + D-Glyceraldehyde 3-phosphate <=> 1-Deoxy-D-xylulose 5-phosphate + CO2 (R05636, EC 2.2.1.7). Catalysed by 1-deoxy-D-xylulose-5-phosphate synthase: soil367_03965.
(2) 1-Deoxy-D-xylulose 5-phosphate => 2-C-Methyl-D-erythritol 4-phosphate. 2-C-Methyl-D-erythritol 4-phosphate + NADP+ <=> 1-Deoxy-D-xylulose 5-phosphate + NADPH + H+ (R05688, EC 1.1.1.267). Catalysed by 1-deoxy-D-xylulose-5-phosphate reductoisomerase: soil367_11090.
(3) 2-C-Methyl-D-erythritol 4-phosphate => 4-(Cytidine 5'-diphospho)-2-C-methyl-D-erythritol. 2-C-Methyl-D-erythritol 4-phosphate + CTP <=> 4-(Cytidine 5'-diphospho)-2-C-methyl-D-erythritol + Diphosphate (R05633, EC 2.7.7.60). Catalysed by 2-C-methyl-D-erythritol 4-phosphate cytidylyltransferase: soil367_10755.
(4) 4-(Cytidine 5'-diphospho)-2-C-methyl-D-erythritol => 2-Phospho-4-(cytidine 5'-diphospho)-2-C-methyl-D-erythritol. 4-(Cytidine 5'-diphospho)-2-C-methyl-D-erythritol + ATP <=> 2-Phospho-4-(cytidine 5'-diphospho)-2-C-methyl-D-erythritol + ADP (R05634, EC 2.7.1.148). Catalysed by 4-diphosphocytidyl-2-C-methyl-D-erythritol kinase: soil367_04435.
(5) 2-Phospho-4-(cytidine 5'-diphospho)-2-C-methyl-D-erythritol => 2-C-Methyl-D-erythritol 2,4-cyclodiphosphate. 2-Phospho-4-(cytidine 5'-diphospho)-2-C-methyl-D-erythritol <=> 2-C-Methyl-D-erythritol 2,4-cyclodiphosphate + CMP (R05637, EC 4.6.1.12). Catalysed by 2-C-methyl-D-erythritol 2,4-cyclodiphosphate synthase: soil367_10750.
(6) 2-C-Methyl-D-erythritol 2,4-cyclodiphosphate => 1-Hydroxy-2-methyl-2-butenyl 4-diphosphate. 2-C-Methyl-D-erythritol 2,4-cyclodiphosphate + 2 Reduced ferredoxin <=> 1-Hydroxy-2-methyl-2-butenyl 4-diphosphate + H2O + 2 Oxidized ferredoxin (R08689, EC 1.17.7.1). Catalysed by (E)-4-hydroxy-3-methylbut-2-enyl-diphosphate synthase: soil367_08065. Alternatively: 1-Hydroxy-2-methyl-2-butenyl 4-diphosphate + H2O + Oxidized flavodoxin <=> 2-C-Methyl-D-erythritol 2,4-cyclodiphosphate + Reduced flavodoxin (R10859, EC 1.17.7.3). Catalysed by (E)-4-hydroxy-3-methylbut-2-enyl-diphosphate synthase: soil367_08065.
(7) 1-Hydroxy-2-methyl-2-butenyl 4-diphosphate => Isopentenyl diphosphate. 1-Hydroxy-2-methyl-2-butenyl 4-diphosphate + 2 Reduced ferredoxin + 2 H+ <=> Isopentenyl diphosphate + 2 Oxidized ferredoxin + H2O (R05884, EC 1.17.7.4). Catalysed by 4-hydroxy-3-methylbut-2-en-1-yl diphosphate reductase: soil367_03640.
(8) Isopentenyl diphosphate <=> Dimethylallyl diphosphate (R01123, EC 5.3.3.2). Catalysed by isopentenyl-diphosphate Delta-isomerase: soil367_17435.

C10-C20 isoprenoid biosynthesis, bacteria (module M00364, complete in this genome)
(1) Dimethylallyl diphosphate + Isopentenyl diphosphate => Geranyl diphosphate. Dimethylallyl diphosphate + Isopentenyl diphosphate <=> Diphosphate + Geranyl diphosphate (R01658, EC 2.5.1.1). Catalysed by geranylgeranyl diphosphate synthase, type II: soil367_03970, soil367_17440.
(2) Geranyl diphosphate + Isopentenyl diphosphate => trans,trans-Farnesyl diphosphate. Geranyl diphosphate + Isopentenyl diphosphate <=> Diphosphate + trans,trans-Farnesyl diphosphate (R02003, EC 2.5.1.10). Catalysed by geranylgeranyl diphosphate synthase, type II: soil367_03970, soil367_17440.
(3) trans,trans-Farnesyl diphosphate + Isopentenyl diphosphate => Geranylgeranyl diphosphate. trans,trans-Farnesyl diphosphate + Isopentenyl diphosphate <=> Diphosphate + Geranylgeranyl diphosphate (R02061, EC 2.5.1.29). Catalysed by geranylgeranyl diphosphate synthase, type II: soil367_03970, soil367_17440.

Further reactions
- Acetyl-CoA <=> Acetoacetyl-CoA. 2 Acetyl-CoA <=> CoA + Acetoacetyl-CoA (R00238, EC 2.3.1.16, 2.3.1.9). Catalysed by acetyl-CoA C-acetyltransferase: soil367_06190, soil367_10920, soil367_11770, soil367_13365, soil367_02450, soil367_07320.
- trans-Anhydromevalonate 5-phosphate => Isopentenyl phosphate. trans-Anhydromevalonate 5-phosphate <=> Isopentenyl phosphate + CO2 (R12895, EC 4.1.1.126). Catalysed by flavin prenyltransferase: soil367_04145.
- 1-Hydroxy-2-methyl-2-butenyl 4-diphosphate => Dimethylallyl diphosphate. Dimethylallyl diphosphate + 2 Oxidized ferredoxin + H2O <=> 1-Hydroxy-2-methyl-2-butenyl 4-diphosphate + 2 Reduced ferredoxin + 2 H+ (R08210, EC 1.17.7.4). Catalysed by 4-hydroxy-3-methylbut-2-en-1-yl diphosphate reductase: soil367_03640.
- trans,trans-Farnesyl diphosphate => di-trans,poly-cis-Undecaprenyl diphosphate. trans,trans-Farnesyl diphosphate + 8 Isopentenyl diphosphate <=> di-trans,poly-cis-Undecaprenyl diphosphate + 8 Diphosphate (R06447, EC 2.5.1.31). Catalysed by undecaprenyl diphosphate synthase: uppS (soil367_11100).
- trans,trans-Farnesyl diphosphate => all-trans-Octaprenyl diphosphate. trans,trans-Farnesyl diphosphate + 5 Isopentenyl diphosphate <=> all-trans-Octaprenyl diphosphate + 5 Diphosphate (R09248, EC 2.5.1.90). Catalysed by octaprenyl-diphosphate synthase: soil367_03585.

Modules complete in this genome
- C10-C20 isoprenoid biosynthesis, bacteria (M00364)
- C5 isoprenoid biosynthesis, non-mevalonate pathway (M00096)
